EMBL GEMs Lactobacillus thailandensis DSM 22698 JCM 13996, a genome-scale metabolic model of Lactobacillus thailandensis DSM 22698 JCM 13996: subsystems with one or two reactions
The model file names no subsystems; reactions are grouped by the subsystem or pathway that their identifiers have in BiGG, VMH, KEGG or MetaCyc, so a group may be only a fragment of its pathway.

- 2-Oxoglutarate + H+ + Isochorismate → 2-Succinyl-6-hydroxy-2,4-cyclohexadiene-1-carboxylate + CO2 + Pyruvate in the cytosol. 2 succinyl 6 hydroxy 2 4 cyclohexadiene 1 carboxylate synthase (EC 2.2.1.9, 2.5.1.64, 4.1.1.71), no gene assigned.
Subsystem: Ubiquinone and other terpenoid-quinone biosynthesis

- N-Acetyl-D-glucosamine 6-phosphate ⇌ N-Acetyl-D-glucosamine 1-phosphate in the cytosol. Phosphoacetylglucosamine mutase (EC 5.4.2.3), no gene assigned.
Subsystem: Aminosugars metabolism

- (S)-2-Acetolactate + H+ → CO2 + R Acetoin in the cytosol. Acetolactate decarboxylase (EC 4.1.1.5), encoded by WP_054749476.1.
Subsystem: Carbohydrate Metabolism

- CoA + H2O → 2 H+ + Pantetheine 4'-phosphate + Adenosine 3',5'-bisphosphate in the cytosol. Acyl Carrier Protein Synthase (EC 3.6.1.-), no gene assigned.
Subsystem: Vitamins and Cofactor Biosynthesis

- CoA + NAD+ + R Acetoin → Acetaldehyde + Acetyl-CoA + H+ + NADH in the cytosol. Acetoin dehydrogenase, no gene assigned.
Subsystem: Alternate Carbon, Butanediol Metabolism

- DAMP + DATP ⇌ 2 DADP in the cytosol. Adenylate kinase (d form), encoded by WP_054750932.1.
Subsystem: Nucleotides

- 5-amino-1-(5-phospho-D-ribosyl)imidazole + 2 H+ → 4-Amino-5-hydroxymethyl-2-methylpyrimidine + Glycolaldehyde + Phosphate in the cytosol. 4 amino 5 hydroxymethyl 2 methylpyrimidine synthetase, no gene assigned.
Subsystem: Thiamine metabolism

- D-Glyceraldehyde + H+ + NADPH → Glycerol + NADP+ in the cytosol. Alcohol dehydrogenase  glycerol  NADP (EC 1.1.1.72), encoded by WP_054749887.1 or WP_054750824.1.
- ATP + Dihydroxyacetone → ADP + Dihydroxyacetone phosphate + H+ in the cytosol. Dihydroxyacetone kinase (EC 2.7.1.29), encoded by WP_054749708.1.
Subsystem: Glycerolipid metabolism

- Formaldehyde + H2O + NAD+ → Formate + 2 H+ + NADH in the cytosol. Aldehyde dehydrogenase  formaldehyde  NAD (EC 1.2.1.46), encoded by WP_054750801.1.
Subsystem: Redox Metabolism

- Dihydroxyacetone phosphate → Methylglyoxal + Phosphate in the cytosol. Methylglyoxal synthase (EC 4.2.3.3), spontaneous (no gene).
- H+ + Methylglyoxal + NADPH → Acetol + NADP+ in the cytosol. Aldose reductase (methylglyoxal) (EC 1.1.1.-), encoded by WP_054749950.1 or WP_054750405.1.
Subsystem: Methylglyoxal Metabolism

- 2-Demethylmenaquinone 8 + S-Adenosyl-L-methionine + H+ → S-Adenosyl-L-homocysteine + Menaquinol 8 in the cytosol. S-adenosylmethione:2-demthylmenaquinone methyltransferase (menaquinone 8), no gene assigned.
Subsystem: Ubiquinone Biosynthesis

- Beta-Alanine + Pyruvate ⇌ L-Alanine + Malonate semialdehyde in the cytosol. B alanine pyruvate aminotransferase (EC 2.6.1.18), no gene assigned.
Subsystem: beta-Alanine metabolism

- ATP + H2O + Cellobiose → ADP + D-Glucose 6-phosphate + D-Glucose + H+ in the cytosol. Beta-glucoside kinase, encoded by WP_054750493.1.
Subsystem: Starch and sucrose metabolism

- Acetoacetyl-ACP + 11 H+ + 3 Malonyl-[acyl-carrier protein] + 8 NADPH → 3 Acyl carrier protein + 3 CO2 + Decanoyl-ACP (n-C10:0ACP) + 4 H2O + 8 NADP+ in the cytosol. Fatty acid biosynthesis (n-C10:0), no gene assigned.
- 3 H+ + Malonyl-[acyl-carrier protein] + 2 NADPH + Octadecanoyl-ACP (n-C18:0ACP) → Acyl carrier protein + CO2 + H2O + 2 NADP+ + Eicosanoyl-ACP (n-C20:0) in the cytosol. Fatty acid biosynthesis (n-C20:0), no gene assigned.
Subsystem: Fatty acid synthesis

- H2O + 0.02 CDPdiacylglycerol (Saureus) → CMP + 2 H+ + 0.02 Phosphatidate (Saureus) in the cytosol. CDP-Diacylglycerol pyrophostatase (Saureus), no gene assigned.
- CTP + H+ + 0.02 Phosphatidate (Saureus) ⇌ Diphosphate + 0.02 CDPdiacylglycerol (Saureus) in the cytosol. CDP-Diacylglycerol synthetase (Saureus), encoded by WP_054749488.1.
Subsystem: Lipid & Cell Wall Metabolism

- Phosphate + Cellobiose ⇌ D-Glucose 1-phosphate + D-Glucose in the cytosol. Cellobiose phosphorylase (EC 2.4.1.20), no gene assigned.
Subsystem: Cellulose Metabolism

- H+ [extracellular space] + Chorismate [extracellular space] ⇌ Chorismate [cytosol] + H+ [cytosol]. Chorismate transport inout via proton symport, no gene assigned.
Subsystem: Secondary transporters

- Hydrogen sulfide + L-Serine → L-Cysteine + H2O in the cytosol. L-cysteine (EC 4.2.1.22), no gene assigned.
- L-Serine → H+ + Pyruvate + Ammonia in the cytosol. SER AL (EC 4.3.1.19), no gene assigned.
Subsystem: Glycine, serine and threonine metabolism

- ATP + Deoxyadenosine → ADP + DAMP + H+ in the cytosol. Deoxyadenosine kinase (EC 2.7.1.76), encoded by WP_054750073.1.
- ATP + IDP → ADP + ITP in the cytosol. Nucleoside diphosphate kinase  ATPIDP (EC 2.7.4.6), encoded by WP_054749747.1.
Subsystem: Purine metabolism

- DCMP + H+ + H2O ⇌ DUMP + Ammonium in the cytosol. DCMP deaminase (EC 3.5.4.12), encoded by WP_054750539.1.
- ITP + Uridine → H+ + IDP + UMP in the cytosol. Uridine kinase (ITP:Uridine) (EC 2.7.1.48), no gene assigned.
Subsystem: Pyrimidine metabolism

- D-Fructose 1-phosphate ⇌ Dihydroxyacetone phosphate + D-Glyceraldehyde in the cytosol. D Fructose 1 phosphate D glyceraldehyde 3 phosphate lyase (EC 4.1.2.13), encoded by WP_054750472.1.
Subsystem: Fructose and mannose metabolism

- Methanesulfonate + O2 + Flavin mononucleotide reduced → Formaldehyde + FMN + H+ + H2O + Sulfite in the cytosol. FmnRD dependent monooxygenase  methanesulfonate, no gene assigned.
Subsystem: Phosphate and sulfur

- FMN + H+ + NADPH → NADP+ + Flavin mononucleotide reduced in the cytosol. FMN reductase  NADPH dependent, encoded by WP_082383897.1.
Subsystem: Membrane bioenergetics

- FAD [cytosol] + D-Gluconate [periplasm] ⇌ FADH2 [cytosol] + 2-Dehydro-D-gluconate [periplasm]. GADktpp (EC 1.1.99.3), no gene assigned.
Subsystem: Glycolysis

- ATP + L-Glutamate + Ammonium → ADP + L-Glutamine + H+ + Phosphate in the cytosol. Glutamine synthetase (EC 6.3.1.2), encoded by WP_054749530.1 or WP_054750584.1.
Subsystem: Glutamate metabolism

- ATP + (R)-Glycerate → 3-Phospho-D-glycerate + ADP + H+ in the cytosol. Glycerate kinase (EC 2.7.1.31), no gene assigned.
Subsystem: Glyoxylate Metabolism

- 2 Reduced glutathione + Hydrogen peroxide → Oxidized glutathione + 2 H2O in the cytosol. Glutathione peridoxase (EC 1.11.1.9), encoded by WP_054750496.1.
Subsystem: Glutathione metabolism

- CO2 + H2O ⇌ H+ + Bicarbonate in the cytosol. HCO3 equilibration reaction (EC 4.2.1.1), spontaneous (no gene).
Subsystem: Butanoate metabolism

- 2 H2 + NADP+ + Ferredoxin (oxidized form 4:2) ⇌ 3 H+ + NADPH + Ferredoxin (reduced form 4:2) in the cytosol. Ferredoxin NADPH linked hydrogenase, no gene assigned.
Subsystem: Energy Metabolism

- Myo-Inositol + NAD+ → H+ + NADH + 2-Inosose in the cytosol. Inositol 2-dehydrogenase (EC 1.1.1.18), encoded by WP_082383848.1.
- CO2 + H2O + D-Ribulose 1,5-bisphosphate → 2 3-Phospho-D-glycerate + 2 H+ in the cytosol. Ribulose-bisphosphate carboxylase (EC 4.1.1.39), no gene assigned.
Subsystem: Central Metabolism

- D-Glucose 6-phosphate → 1D-myo-Inositol 1-phosphate in the cytosol. Myo Inositol 1 phosphate synthase (EC 5.5.1.4), no gene assigned.
Subsystem: Inositol phosphate metabolism

- CoA + Malonate semialdehyde + NAD+ → Acetyl-CoA + CO2 + NADH in the cytosol. Methylmalonate-semialdehyde dehydrogenase (malonic semialdehyde) (EC 1.2.1.27), no gene assigned.
Subsystem: Inositol Metabolism

- NAD+ + D-Mannitol → D-Fructose + H+ + NADH in the cytosol. Mannitol dehydrogenase (fructose) (EC 1.1.1.67), no gene assigned.
- NAD+ + D-Mannitol ⇌ H+ + D-Mannose + NADH in the cytosol. Mannitol dehydrogenase (EC 1.1.1.255), no gene assigned.
Subsystem: Mannitol Metabolism

- H2O + N-Formyl-L-glutamate → Formate + L-Glutamate + 2 H+ in the cytosol. N-Formyl-L-glutamate amidohydrolase (EC 3.5.1.68), no gene assigned.
- ATP + Alpha-D-Ribose 5-phosphate ⇌ AMP + H+ + 5-Phospho-alpha-D-ribose 1-diphosphate in the cytosol. Phosphoribosylpyrophosphate synthetase (EC 2.7.6.1), encoded by WP_054750145.1.
Subsystem: Histidine metabolism

- H+ + Ammonia ⇌ Ammonium in the cytosol. Ammomnium proton dissociation, spontaneous (no gene).
Subsystem: Other

- ATP + H2O → ADP + H+ + Phosphate in the cytosol. Nucleoside-triphosphatase (ATP) (EC 3.6.4.9), encoded by WP_054749283.1 or WP_054750739.1.
- ATP + H2O → ADP + H+ + Phosphate in the cytosol. ATP maintenance requirement (EC 3.6.1.15, 3.6.1.3, 3.6.1.5), spontaneous (no gene).
Subsystem: Biomass and maintenance functions

- Glyceraldehyde 3-phosphate + L-Glutamine + Alpha-D-Ribose 5-phosphate → L-Glutamate + H+ + 3 H2O + Phosphate + Pyridoxal 5'-phosphate in the cytosol. Pyridoxal-5-phosphate synthase, no gene assigned.
Subsystem: Amino Acid Metabolism

- Phosphate + N Ribosylnicotinamide C11H15N2O5 ⇌ H+ + Nicotinamide + Alpha-D-Ribose 1-phosphate in the cytosol. Purine nucleoside phosphorylase (EC 2.4.2.1), no gene assigned.
Subsystem: NAD Metabolism

- ATP + Diphosphate → ADP + Inorganic triphosphate in the cytosol. Polyphosphate kinase, encoded by WP_054749332.1.
Subsystem: Respiration

- ATP + D-Ribulose 5-phosphate → ADP + H+ + D-Ribulose 1,5-bisphosphate in the cytosol. Phosphoribulokinase (EC 2.7.1.19), no gene assigned.
Subsystem: Calvin cycle/Pentose phosphate pathway

- Pyruvate + L-Serine ⇌ L-Alanine + Hydroxypyruvate in the cytosol. Serine-pyruvate aminotransferase (EC 2.6.1.51), no gene assigned.
Subsystem: Alanine, aspartate and glutamate metabolism

- Succinate [cytosol] + Fumarate [extracellular space] ⇌ Fumarate [cytosol] + Succinate [extracellular space]. Succinate:fumarate antiporter, no gene assigned.
Subsystem: FUM transport

- 8 H+ + Sulfite + 6 Reduced ferredoxin → 3 H2O + Hydrogen sulfide + 6 Oxidized ferredoxin in the cytosol. Ferredoxin-sulfite reductase (EC 1.8.7.1), no gene assigned.
Subsystem: Sulfur Cysteine and methionine metabolism

- DTDP-L-rhamnose + NADP+ ⇌ DTDP-4-dehydro-6-deoxy-L-mannose + H+ + NADPH in the cytosol. DTDP-4-dehydrorhamnose reductase (EC 1.1.1.133), encoded by WP_054750982.1.
Subsystem: Lipopolysaccharide biosynthesis

- DUMP + Reduced FMN + 5,10-Methylenetetrahydrofolate → DTMP + FMN + 5,6,7,8-Tetrahydrofolate in the cytosol. TMDSf (EC 2.1.1.45), no gene assigned.
Subsystem: Nucleotide interconversion

- 2-Oxoglutarate + L-Tryptophan ⇌ L-Glutamate + Indolepyruvate in the cytosol. Tryptophan transaminase (EC 2.6.1.27), encoded by WP_054750855.1.
Subsystem: Tryptophan metabolism

- H2O + UDP-N-acetyl-D-glucosamine → N-Acetyl-D-mannosamine + H+ + UDP in the cytosol. UDP-N-acetyl-D-glucosamine 2-epimerase (Hydrolysis) (EC 5.1.3.7), no gene assigned.
Subsystem: Aminosugar metabolism

- 2 H+ + H2O + Urea → CO2 + 2 Ammonium in the cytosol. Urease (EC 3.5.1.5), no gene assigned.
Subsystem: UREA CYCLE

- H+ + NADH + O2 + Toluene → H2O + NAD+ + Benzyl alcohol in the cytosol. Toluene monooxygenase  pWW0 (EC 1.14.13, 1.14.13.), no gene assigned.
Subsystem: Aromatic Compounds Degradation, Toluene Pathway